A KEGG organism pathway
Organism: Streptomyces albidoflavus (Prokaryotes > Bacteria > Actinomycetota > Streptomyces)
The steps and any description are KEGG's general ones. This genome's genes are matched to them by orthology.

Reaction sequence 1 (genes listed for only part of it):
1) L-Lysine => 5-Aminopentanamide. L-Lysine + Oxygen <=> 5-Aminopentanamide + CO2 + H2O (R00449, EC 1.13.12.2). Catalysed by lysine 2-monooxygenase: XNR_5396.
2) 5-Aminopentanamide => 5-Aminopentanoate. 5-Aminopentanamide + H2O <=> 5-Aminopentanoate + Ammonia (R02273, EC 3.5.1.30). Catalysed by 5-aminopentanamidase: XNR_5395.
3) 5-Aminopentanoate <=> 5-Oxopentanoate. 5-Aminopentanoate + 2-Oxoglutarate <=> 5-Oxopentanoate + L-Glutamate (R02274, EC 2.6.1.48). Catalysed by 4-aminobutyrate aminotransferase / (S)-3-amino-2-methylpropionate transaminase / 5-aminovalerate transaminase: XNR_1169.
4) 5-Oxopentanoate <=> Glutarate. 5-Oxopentanoate + NAD+ + H2O <=> Glutarate + NADH + H+ (R02401, EC 1.2.1.20). Catalysed by succinate-semialdehyde dehydrogenase / glutarate-semialdehyde dehydrogenase: XNR_0307, XNR_1486, XNR_3817, XNR_4663.
5) Glutarate + 2-Oxoglutarate => (S)-2-Hydroxyglutarate + Succinate. Reaction R12216. No gene is listed for this step.
6) (S)-2-Hydroxyglutarate => 2-Oxoglutarate. (S)-2-Hydroxyglutarate + Quinone <=> 2-Oxoglutarate + Hydroquinone (R12217, EC 1.1.5.13). Catalysed by (S)-2-hydroxyglutarate dehydrogenase: XNR_2812.
7) From the product of step 4: Glutarate => Glutaryl-CoA. Reaction R13035. No gene is listed for this step.
8) Glutaryl-CoA => Crotonoyl-CoA. Glutaryl-CoA + Electron-transferring flavoprotein <=> Crotonoyl-CoA + Reduced electron-transferring flavoprotein + CO2 (R02488, EC 1.3.8.6). Catalysed by glutaryl-CoA dehydrogenase: XNR_4571.
9) Crotonoyl-CoA => (S)-3-Hydroxybutanoyl-CoA. (S)-3-Hydroxybutanoyl-CoA <=> Crotonoyl-CoA + H2O (R03026, EC 4.2.1.17). Catalysed by enoyl-CoA hydratase: XNR_0150, XNR_1381; 3-hydroxyacyl-CoA dehydrogenase / enoyl-CoA hydratase / 3-hydroxybutyryl-CoA epimerase: XNR_0300.
10) (S)-3-Hydroxybutanoyl-CoA <=> Acetoacetyl-CoA. (S)-3-Hydroxybutanoyl-CoA + NAD+ <=> Acetoacetyl-CoA + NADH + H+ (R01975, EC 1.1.1.35). Catalysed by 3-hydroxyacyl-CoA dehydrogenase / enoyl-CoA hydratase / 3-hydroxybutyryl-CoA epimerase: XNR_0300.
11) Acetoacetyl-CoA => Acetyl-CoA. 2 Acetyl-CoA <=> CoA + Acetoacetyl-CoA (R00238, EC 2.3.1.9). Catalysed by acetyl-CoA C-acetyltransferase: XNR_0217, XNR_0301, XNR_1438, XNR_1987, XNR_3582.

Further reactions:
  Enzyme N6-(dihydrolipoyl)lysine => Enzyme N6-(lipoyl)lysine. Enzyme N6-(dihydrolipoyl)lysine + NAD+ <=> Enzyme N6-(lipoyl)lysine + NADH + H+ (R07618, EC 1.8.1.4). Catalysed by dihydrolipoyl dehydrogenase: XNR_0677, XNR_4702.
  4-Trimethylammoniobutanal => 4-Trimethylammoniobutanoate. 4-Trimethylammoniobutanal + NAD+ + H2O <=> 4-Trimethylammoniobutanoate + NADH + H+ (R03283, EC 1.2.1.3). Catalysed by aldehyde dehydrogenase (NAD+): XNR_3418, XNR_4007.

Compounds on the reference map, across all species:
Acetyl-CoA; 2-Oxoglutarate; Glycine; Succinate; L-Lysine; Thiamin diphosphate; Butanoyl-CoA; Acetoacetate; 2-Oxoadipate; Acetoacetyl-CoA; L-Pipecolate; 5-Aminopentanoate; N6-(L-1,3-Dicarboxypropyl)-L-lysine; (S)-2,3,4,5-Tetrahydropyridine-2-carboxylate; Carnitine; Glutarate; Glutaryl-CoA; D-Lysine; Crotonoyl-CoA; L-2-Aminoadipate; 5-Aminopentanamide; (R)-2-Hydroxyglutarate; (3S)-3,6-Diaminohexanoate; (S)-3-Hydroxybutanoyl-CoA; 4-Trimethylammoniobutanal; 4-Trimethylammoniobutanoate; (3S,5S)-3,5-Diaminohexanoate; Procollagen 5-hydroxy-L-lysine; (3S)-3-Hydroxy-N6,N6,N6-trimethyl-L-lysine; Cadaverine; Protein lysine; N6-Acetyl-L-lysine; 5-Acetamidopentanoate; (S)-2-Hydroxyglutarate; 6-Amino-2-oxohexanoate; 5-Oxopentanoate; 5-Phosphooxy-L-lysine; (S)-5-Amino-3-oxohexanoic acid; N6,N6,N6-Trimethyl-L-lysine; D-Lysopine; L-2-Aminoadipate 6-semialdehyde; Delta1-Piperideine-2-carboxylate; 5-(D-Galactosyloxy)-L-lysine-procollagen; (2R,5S)-2,5-Diaminohexanoate; L-3-Aminobutyryl-CoA; Protein N6-methyl-L-lysine; Protein N6,N6-dimethyl-L-lysine; Protein N6,N6,N6-trimethyl-L-lysine; 6-Acetamido-2-oxohexanoate; 2-Amino-5-oxohexanoate; [Dihydrolipoyllysine-residue succinyltransferase] S-glutaryldihydrolipoyllysine; 5-Aminopentanal; Enzyme N6-(lipoyl)lysine; Enzyme N6-(dihydrolipoyl)lysine; L-Hydroxylysine; 4-Carboxy-1-hydroxybutyryl-ThPP

The pathway described above: Lysine degradation - Streptomyces albidoflavus
KEGG pathway salb00310
Class: Metabolism > Amino acid metabolism

Related pathways:
  Citrate cycle (TCA cycle); Lysine biosynthesis; Penicillin and cephalosporin biosynthesis; Biotin metabolism
